# Nitrotoluene degradation - Candidatus Tokpelaia hoelldoblerii
KEGG pathway thd00633
Organism: Candidatus Tokpelaia hoelldoblerii (Prokaryotes > Bacteria > Alphaproteobacteria > Tokpelaia)
Genes are placed on KEGG's reference pathway by orthology. The organism may not use every step.
Class: Metabolism > Xenobiotics biodegradation and metabolism

[Reactions]
* Trinitrotoluene => 4-Hydroxylamino-2,6-dinitrotoluene. Trinitrotoluene + 2 NADPH + 2 H+ <=> 4-Hydroxylamino-2,6-dinitrotoluene + 2 NADP+ + H2O (R08014, EC 1.-.-.-). Catalysed by N-ethylmaleimide reductase: BHV28_14220, BHV28_04480.
* Trinitrotoluene => 4-Hydroxylamino-2,6-dinitrotoluene. Trinitrotoluene + 2 NADH + 2 H+ <=> 4-Hydroxylamino-2,6-dinitrotoluene + 2 NAD+ + H2O (R08017, EC 1.-.-.-). Catalysed by N-ethylmaleimide reductase: BHV28_14220, BHV28_04480.
* Trinitrotoluene => 2-Hydroxylamino-4,6-dinitrotoluene. Trinitrotoluene + 2 NADH + 2 H+ <=> 2-Hydroxylamino-4,6-dinitrotoluene + 2 NAD+ + H2O (R08042, EC 1.-.-.-). Catalysed by N-ethylmaleimide reductase: BHV28_14220, BHV28_04480.
